A KEGG organism pathway
Organism: Aeromicrobium senzhongii (Prokaryotes > Bacteria > Actinomycetota > Aeromicrobium)
Derived from the reference map by orthology, which does not show that the pathway is active here.

Reaction sequence 1 (genes listed for only part of it):
Step 1: L-Aspartate => 4-Phospho-L-aspartate. ATP + L-Aspartate <=> ADP + 4-Phospho-L-aspartate (R00480, EC 2.7.2.4). Catalysed by aspartate kinase: H9L21_00565.
Step 2: 4-Phospho-L-aspartate => L-Aspartate 4-semialdehyde. L-Aspartate 4-semialdehyde + Orthophosphate + NADP+ <=> 4-Phospho-L-aspartate + NADPH + H+ (R02291, EC 1.2.1.11). Catalysed by aspartate-semialdehyde dehydrogenase: H9L21_00560.
Step 3: L-Aspartate 4-semialdehyde <=> L-Homoserine. L-Homoserine + NAD+ <=> L-Aspartate 4-semialdehyde + NADH + H+ (R01773, EC 1.1.1.3). Catalysed by homoserine dehydrogenase: H9L21_10515. Alternatively: L-Homoserine + NADP+ <=> L-Aspartate 4-semialdehyde + NADPH + H+ (R01775, EC 1.1.1.3). Catalysed by homoserine dehydrogenase: H9L21_10515.
Step 4: L-Homoserine <=> O-Succinyl-L-homoserine. Succinyl-CoA + L-Homoserine <=> CoA + O-Succinyl-L-homoserine (R01777, EC 2.3.1.46). Catalysed by homoserine O-acetyltransferase/O-succinyltransferase: H9L21_14450, H9L21_01680.
Step 5: O-Succinyl-L-homoserine => L-Cystathionine. O-Succinyl-L-homoserine + L-Cysteine <=> L-Cystathionine + Succinate (R03260, EC 2.5.1.48). Catalysed by cystathionine gamma-synthase: H9L21_05235, H9L21_06445.
Step 6: From the product of step 3: L-Homoserine => O-Phospho-L-homoserine. ATP + L-Homoserine <=> ADP + O-Phospho-L-homoserine (R01771, EC 2.7.1.39). Catalysed by homoserine kinase: H9L21_10505.
Step 7: O-Phospho-L-homoserine => L-Cystathionine. Reaction R13363. No gene is listed for this step.
Step 8: L-Cystathionine => L-Homocysteine. L-Cystathionine + H2O <=> L-Homocysteine + Ammonia + Pyruvate (R01286, EC 4.4.1.13). Catalysed by cysteine-S-conjugate beta-lyase: H9L21_14940.
Step 9: L-Homocysteine => L-Methionine. 5-Methyltetrahydrofolate + L-Homocysteine <=> Tetrahydrofolate + L-Methionine (R00946, EC 2.1.1.13). Catalysed by 5-methyltetrahydrofolate--homocysteine methyltransferase: metH (H9L21_08230).

Reaction sequence 2:
Step 1: L-Methionine => S-Adenosyl-L-methionine. Orthophosphate + Diphosphate + S-Adenosyl-L-methionine <=> ATP + L-Methionine + H2O (R00177, EC 2.5.1.6). Catalysed by S-adenosylmethionine synthetase: H9L21_07105.
Step 2: S-Adenosyl-L-methionine => S-Adenosyl-L-homocysteine. S-Adenosyl-L-methionine + DNA cytosine <=> S-Adenosyl-L-homocysteine + 5-Methylcytosine in DNA (R04858, EC 2.1.1.37). Catalysed by DNA (cytosine-5)-methyltransferase 1: H9L21_11275.
Step 3: S-Adenosyl-L-homocysteine => L-Homocysteine. S-Adenosyl-L-homocysteine + H2O <=> Adenosine + L-Homocysteine (R00192, EC 3.13.2.1). Catalysed by adenosylhomocysteinase: H9L21_04330.
Step 4: L-Serine + L-Homocysteine => L-Cystathionine. L-Serine + L-Homocysteine <=> L-Cystathionine + H2O (R01290, EC 4.2.1.22). Catalysed by cystathionine beta-synthase: H9L21_06450.

Further reactions:
- 5'-Methylthioadenosine => 5-Methylthio-D-ribose. 5'-Methylthioadenosine + H2O <=> Adenine + 5-Methylthio-D-ribose (R01401, EC 3.2.2.9). Catalysed by adenosylhomocysteine nucleosidase: H9L21_04285.
- 5'-Methylthioadenosine => S-Methyl-5-thio-D-ribose 1-phosphate. 5'-Methylthioadenosine + Orthophosphate <=> Adenine + S-Methyl-5-thio-D-ribose 1-phosphate (R01402, EC 2.4.2.28). Catalysed by purine-nucleoside/S-methyl-5'-thioadenosine phosphorylase / adenosine deaminase: H9L21_06035.
- S-Adenosyl-L-homocysteine => S-Ribosyl-L-homocysteine. S-Adenosyl-L-homocysteine + H2O <=> S-Ribosyl-L-homocysteine + Adenine (R00194, EC 3.2.2.9). Catalysed by adenosylhomocysteine nucleosidase: H9L21_04285.
- O-Acetyl-L-serine + Hydrogen sulfide => L-Cysteine. O-Acetyl-L-serine + Hydrogen sulfide <=> L-Cysteine + Acetate (R00897, EC 2.5.1.47). Catalysed by cysteine synthase: H9L21_02010.
- Methanethiol => L-Methionine. O-Acetyl-L-homoserine + Methanethiol <=> L-Methionine + Acetate (R00651, EC 2.5.1.49). Catalysed by O-acetylhomoserine (thiol)-lyase: H9L21_14445.
- L-Homocysteine => L-Methionine. S-Methyl-L-methionine + L-Homocysteine <=> 2 L-Methionine (R11063, EC 2.1.1.10). Catalysed by homocysteine S-methyltransferase: mmuM (H9L21_13820).
- L-Homoserine => O-Acetyl-L-homoserine. Acetyl-CoA + L-Homoserine <=> CoA + O-Acetyl-L-homoserine (R01776, EC 2.3.1.31). Catalysed by homoserine O-acetyltransferase/O-succinyltransferase: H9L21_14450, H9L21_01680.
- O-Acetyl-L-homoserine => L-Homocysteine. O-Acetyl-L-homoserine + Hydrogen sulfide <=> L-Homocysteine + Acetate (R01287, EC 2.5.1.49). Catalysed by O-acetylhomoserine (thiol)-lyase: H9L21_14445.
- O-Acetyl-L-homoserine => L-Homocysteine. O-Acetyl-L-homoserine + Thiosulfate + Thioredoxin + H+ <=> L-Homocysteine + Sulfite + Thioredoxin disulfide + Acetate (R02026). Catalysed by cystathionine gamma-synthase: H9L21_05235, H9L21_06445; O-acetylhomoserine (thiol)-lyase: H9L21_14445.
- O-Acetyl-L-homoserine => L-Cystathionine. O-Acetyl-L-homoserine + L-Cysteine <=> L-Cystathionine + Acetate (R03217, EC 2.5.1.48). Catalysed by cystathionine gamma-synthase: H9L21_05235, H9L21_06445.
- O-Succinyl-L-homoserine => 2-Oxobutanoate. O-Succinyl-L-homoserine + H2O <=> 2-Oxobutanoate + Succinate + Ammonia (R00999, EC 2.5.1.48). Catalysed by cystathionine gamma-synthase: H9L21_05235, H9L21_06445.
- 2-Oxobutanoate <=> (S)-2-Aminobutanoate. (S)-2-Aminobutanoate + 2-Oxoglutarate <=> 2-Oxobutanoate + L-Glutamate (R10991, EC 2.6.1.42). Catalysed by branched-chain amino acid aminotransferase: H9L21_06585, H9L21_09920.
- O-Succinyl-L-homoserine => L-Homocysteine. O-Succinyl-L-homoserine + Hydrogen sulfide <=> L-Homocysteine + Succinate (R01288, EC 2.5.1.48). Catalysed by cystathionine gamma-synthase: H9L21_05235, H9L21_06445.
- L-Cysteine <=> Pyruvate. L-Cysteine + H2O <=> Hydrogen sulfide + Pyruvate + Ammonia (R00782, EC 4.4.1.13). Catalysed by cysteine-S-conjugate beta-lyase: H9L21_14940.
- Mercaptopyruvate => 3-Mercaptolactate. 3-Mercaptolactate + NAD+ <=> Mercaptopyruvate + NADH + H+ (R03104, EC 1.1.1.27). Catalysed by L-lactate dehydrogenase: H9L21_07575.
- Mercaptopyruvate => Pyruvate. Mercaptopyruvate + Thioredoxin <=> Hydrogen sulfide + Pyruvate + Thioredoxin disulfide (R03105, EC 2.8.1.2). Catalysed by thiosulfate/3-mercaptopyruvate sulfurtransferase: H9L21_01390, H9L21_04100.
- L-Cystine => Thiocysteine. L-Cystine + H2O <=> Pyruvate + Ammonia + Thiocysteine (R02408, EC 4.4.1.13). Catalysed by cysteine-S-conjugate beta-lyase: H9L21_14940.
- O-Phospho-L-serine <=> 3-Phosphonooxypyruvate. O-Phospho-L-serine + 2-Oxoglutarate <=> 3-Phosphonooxypyruvate + L-Glutamate (R04173, EC 2.6.1.52). Catalysed by phosphoserine aminotransferase: H9L21_13075.
- 3-Phosphonooxypyruvate <=> 3-Phospho-D-glycerate. 3-Phospho-D-glycerate + NAD+ <=> 3-Phosphonooxypyruvate + NADH + H+ (R01513, EC 1.1.1.95). Catalysed by D-3-phosphoglycerate dehydrogenase / 2-oxoglutarate reductase: serA (H9L21_14875), H9L21_00055.
- O-Phospho-L-serine => L-Cysteine. O-Phospho-L-serine + Hydrogen sulfide <=> L-Cysteine + Orthophosphate (R07274, EC 2.5.1.47). Catalysed by cysteine synthase: H9L21_02010.
- (2R)-3-Sulfolactate <=> 3-Sulfopyruvate. (2R)-3-Sulfolactate + NAD+ <=> 3-Sulfopyruvate + NADH + H+ (R07136, EC 1.1.1.37). Catalysed by malate dehydrogenase: H9L21_12935.

This pathway is Cysteine and methionine metabolism - Aeromicrobium senzhongii.
KEGG pathway asez00270
Class: Metabolism > Amino acid metabolism

Modules complete in this genome:
- Methionine degradation (M00035)
- Methionine biosynthesis, aspartate => homoserine => methionine (M00017)
